A KEGG organism pathway
Organism: Endosymbiont 'TC1' of Trimyema compressum (Prokaryotes > Bacteria > other Bacillota > unclassified Bacillota)
Projected from a reference pathway through KEGG orthologs, so not all of it need apply to this organism.
Only part of this genome's gene assignments is listed here.

Reactions:
Malonyl-CoA + Acyl-carrier protein => Malonyl-[acyl-carrier protein]. Malonyl-CoA + Acyl-carrier protein <=> CoA + Malonyl-[acyl-carrier protein] (R01626, EC 2.3.1.39). Catalysed by [acyl-carrier-protein] S-malonyltransferase: AZF37_09095.
Apo-[acyl-carrier protein] => Acyl-carrier protein. CoA + Apo-[acyl-carrier protein] <=> Adenosine 3',5'-bisphosphate + Acyl-carrier protein (R01625, EC 2.7.8.7). Catalysed by holo-[acyl-carrier protein] synthase: AZF37_06905.

Name of this pathway: Mycolic acid biosynthesis - Endosymbiont 'TC1' of Trimyema compressum
KEGG pathway ett00074
Class: Metabolism > Lipid metabolism

Mycolic acids are alpha-alkyl, beta-hydroxy long-chain fatty acids, which are essential components of the cell walls of mycobacteria and related bacteria such as Nocardia and Rhodococcus. The structures of mycolic acids are composed of a meromycolic chain and an alpha-branch. Functional groups and carbon chain lengths vary depending on the genus, species and strain levels of bacteria. Corynebacteria also synthesize mycolic acids, called corynomycolic acids, which are shorter and less modified than mycobacterial mycolic acids. In mycobacteria, the biosynthetic pathway starts with de novo synthesis and elongation of fatty acids by FAS I and FAS II, respectively. FAS II products undergo further elongation, desaturation and modification to produce meromycolic acids, while carboxylation of very-long-chain acyl-CoA further elongated by FAS I yields carboxyacyl-CoA (alpha-branch). Mycolic beta-ketoester formed by condensation of the activated meromycolic chain and the carboxylated acyl chain, upon reduction, leads to the mature mycolate, TMM (trehalose monomycolate). Mycolyltransferase (Ag85) then catalyzes the transfer of a mycolate from TMM to the cell wall arabinogalactan and to other TMMs to form mAGP and TDM (trehalose dimycolate), respectively.
